Organism: Fragaria vesca
Source: PlantRegMap
Method: promoter motif matches that lie in conserved elements or pass the FunTFBS conservation filter

Targets with a functional binding site (FunTFBS) (8):
gene11639-v1.0-hybrid, gene13279-v1.0-hybrid, gene13545-v1.0-hybrid, gene16634-v1.0-hybrid, gene18320-v1.0-hybrid, gene18569-v1.0-hybrid, gene30357-v1.0-hybrid, gene31039-v1.0-hybrid

Targets with a motif in a conserved element (16):
gene01378-v1.0-hybrid, gene03627-v1.0-hybrid, gene04868-v1.0-hybrid, gene04869-v1.0-hybrid, gene07907-v1.0-hybrid, gene08366-v1.0-hybrid, gene12689-v1.0-hybrid, gene13479-v1.0-hybrid, gene14370-v1.0-hybrid, gene16525-v1.0-hybrid, gene17427-v1.0-hybrid, gene18963-v1.0-hybrid, gene24555-v1.0-hybrid, gene25281-v1.0-hybrid, gene30997-v1.0-hybrid, gene31853-v1.0-hybrid

Regulon: gene30953-v1.0-hybrid targets
